Chorismate biosynthesis in Spirosoma fluviale

Class: Metabolic intermediate biosynthesis. Proteins placed by automatic annotation (unreviewed entries).

Sub-pathway: chorismate from D-erythrose 4-phosphate and phosphoenolpyruvate
Step 3 of 7: 3-dehydroquinate dehydratase (EC 4.2.1.10). Genes: aroQ (SAMN06269250_2297, A0A286FIJ6)
  3-dehydroquinate = 3-dehydroshikimate + H2O [RHEA:21096]
Step 5 of 7: shikimate kinase (EC 2.7.1.71). Genes: aroK (SAMN06269250_1912, A0A286FF05)
  shikimate + ATP = 3-phosphoshikimate + ADP + H(+) [RHEA:13121]
Step 6 of 7: 3-phosphoshikimate 1-carboxyvinyltransferase (EC 2.5.1.19). Genes: aroA (SAMN06269250_1010, A0A286F8P7)
  3-phosphoshikimate + phosphoenolpyruvate = 5-O-(1-carboxyvinyl)-3-phosphoshikimate + phosphate [RHEA:21256]
Step 7 of 7: chorismate synthase (EC 4.2.3.5). Genes: aroC (SAMN06269250_4931, A0A286GJC8)
  5-O-(1-carboxyvinyl)-3-phosphoshikimate = chorismate + phosphate [RHEA:21020]
